EMBL GEMs Halanaerobium kushneri ATCC 700103: Anaplerotic Reactions
Organism: Halanaerobium kushneri ATCC 700103
4 reactions and 4 genes.
The model file names no subsystems; reactions are grouped by the subsystem or pathway that their identifiers have in BiGG, VMH, KEGG or MetaCyc, so a group may be only a fragment of its pathway.

1. Malic enzyme (NAD), EC 1.1.1.39
   L-Malate + Nicotinamide adenine dinucleotide => CO2 + Nicotinamide adenine dinucleotide - reduced + Pyruvate  (cytosol)
   Genes: WP_076545031.1

2. Malic enzyme (NADP), EC 1.1.1.40
   L-Malate + Nicotinamide adenine dinucleotide phosphate => CO2 + Nicotinamide adenine dinucleotide phosphate - reduced + Pyruvate  (cytosol)
   Genes: WP_076545031.1

3. Inorganic diphosphatase, EC 3.6.1.1
   H2O + Diphosphate => H+ + 2 Phosphate  (cytosol)
   Genes: WP_076544328.1 or WP_076545868.1 or WP_076546134.1

4. Inorganic triphosphatase, EC 3.6.1.25
   H2O + Inorganic triphosphate => H+ + Phosphate + Diphosphate  (cytosol)
   Genes: WP_076546134.1